A KEGG organism pathway
Organism: Candidatus Thiothrix putei (Prokaryotes > Bacteria > other Gammaproteobacteria > Thiothrix)
Genes are placed on KEGG's reference pathway by orthology. The organism may not use every step.
Only part of this genome's gene assignments is listed here.

Reactions
- Hydrogen selenide => Selenophosphoric acid. ATP + Hydrogen selenide + H2O <=> AMP + Selenophosphoric acid + Orthophosphate (R03595, EC 2.7.9.3). Catalysed by selenide, water dikinase: selD (QJT81_07630).
- Selenate => Adenylyl selenate. ATP + Selenate <=> Diphosphate + Adenylyl selenate (R04929, EC 2.7.7.4). Catalysed by sulfate adenylyltransferase: sat (QJT81_03280).
- Selenohomocysteine => L-Selenomethionine. Selenohomocysteine + 5-Methyltetrahydropteroyltri-L-glutamate <=> L-Selenomethionine + Tetrahydropteroyltri-L-glutamate (R09365, EC 2.1.1.13, 2.1.1.14). Catalysed by 5-methyltetrahydrofolate--homocysteine methyltransferase: metH (QJT81_15675); 5-methyltetrahydropteroyltriglutamate--homocysteine methyltransferase: metE (QJT81_09360).
- L-Selenomethionine => Selenomethionyl-tRNA(Met). ATP + L-Selenomethionine + tRNA(Met) <=> AMP + Diphosphate + Selenomethionyl-tRNA(Met) (R04773, EC 6.1.1.10). Catalysed by methionyl-tRNA synthetase: metG (QJT81_16150).
- Selenite => Hydrogen selenide. Hydrogen selenide + 3 NADP+ + 3 H2O <=> Selenite + 3 NADPH + 5 H+ (R03596, EC 1.8.1.9). Catalysed by thioredoxin reductase (NADPH): trxB (QJT81_16990).
- Methylselenic acid => Methaneselenol. 2 NADPH + 2 H+ + Methylselenic acid <=> 2 NADP+ + 2 H2O + Methaneselenol (R09372, EC 1.8.1.9). Catalysed by thioredoxin reductase (NADPH): trxB.

The pathway described above: Selenocompound metabolism - Candidatus Thiothrix putei
KEGG pathway tput00450
Class: Metabolism > Metabolism of other amino acids
